GDP-L-fucose biosynthesis via de novo pathway in Insolitispirillum peregrinum

Class: Nucleotide-sugar biosynthesis. Proteins placed by automatic annotation (unreviewed entries).

Sub-pathway: GDP-L-fucose from GDP-alpha-D-mannose
Step 2 of 2: GDP-L-fucose synthase (EC 1.1.1.271). Genes: fcl (SAMN05421779_10257, A0A1N7JBB1)
  GDP-beta-L-fucose + NADP(+) = GDP-4-dehydro-alpha-D-rhamnose + NADPH + H(+) [RHEA:18885]
